A KEGG organism pathway
Organism: Malus domestica (apple) (Eukaryotes > Plants > Eudicots > Rose family)
The steps and any description are KEGG's general ones. This genome's genes are matched to them by orthology.

[Reactions]
- Dimethylallyl diphosphate + tRNA => tRNA containing 6-isopentenyladenosine. Dimethylallyl diphosphate + tRNA adenine <=> Diphosphate + tRNA containing 6-isopentenyladenosine (R01122, EC 2.5.1.75). Catalysed by tRNA dimethylallyltransferase: IPT (103424065), 103444894, 103448749.
- UDP-glucose + cis-Zeatin => O-beta-D-Glucopyranosyl-cis-zeatin + UDP. UDP-glucose + cis-Zeatin <=> UDP + O-beta-D-Glucopyranosyl-cis-zeatin (R07260, EC 2.4.1.215). Catalysed by cis-zeatin O-glucosyltransferase: 103409578.
- Dimethylallyl diphosphate + AMP => N6-(delta2-Isopentenyl)-adenosine 5'-monophosphate. Dimethylallyl diphosphate + AMP <=> Diphosphate + N6-(delta2-Isopentenyl)-adenosine 5'-monophosphate (R04038, EC 2.5.1.27). Catalysed by adenylate dimethylallyltransferase (cytokinin synthase): 103402691, 103403839, 103432442, 103436938, 103449027, 103451645, 103453066.
- Dihydrozeatin + UDP-glucose => UDP + Dihydrozeatin-O-glucoside. Dihydrozeatin + UDP-glucose <=> Dihydrozeatin-O-glucoside + UDP (R08076, EC 2.4.1.-). Catalysed by UDP-glucosyltransferase 73C: 103449975.
- N6-(Delta2-Isopentenyl)-adenine => 3-Methyl-2-butenal + Adenine. N6-(Delta2-Isopentenyl)-adenine + H2O + Acceptor <=> Adenine + 3-Methyl-2-butenal + Reduced acceptor (R05708, EC 1.5.99.12). Catalysed by cytokinin dehydrogenase: 103401941, 103431537, 103450431, 103454534.
- Dimethylallyl diphosphate + ATP => Isopentenyladenosine-5'-triphosphate. Dimethylallyl diphosphate + ATP <=> Isopentenyladenosine-5'-triphosphate + Diphosphate (R08051, EC 2.5.1.112). Catalysed by adenylate dimethylallyltransferase (cytokinin synthase): 103402691, 103403839, 103432442, 103436938, 103449027, 103451645, 103453066.
- Dimethylallyl diphosphate + ADP => Isopentenyladenosine-5'-diphosphate. Dimethylallyl diphosphate + ADP <=> Isopentenyladenosine-5'-diphosphate + Diphosphate (R08052, EC 2.5.1.112). Catalysed by adenylate dimethylallyltransferase (cytokinin synthase): 103402691, 103403839, 103432442, 103436938, 103449027, 103451645, 103453066.

Name of this pathway: Zeatin biosynthesis - Malus domestica (apple)
KEGG pathway mdm00908
Class: Metabolism > Metabolism of terpenoids and polyketides
